# T cell receptor signaling pathway - Loxodonta africana (African savanna elephant)
KEGG pathway lav04660
Organism: Loxodonta africana (African savanna elephant) (Eukaryotes > Animals > Mammals > Proboscidea)
Projected from a reference pathway through KEGG orthologs, so not all of it need apply to this organism.
Class: Organismal Systems > Immune system

Interactions and regulation (reference wiring, genes placed by orthology)
  PTPRC activates LCK and FYN by dephosphorylation.
  FYN activates LCK and 100666693 [ZAP70] by phosphorylation.
  LCK activates 100666693 [ZAP70] by phosphorylation.
  100666693 [ZAP70] binds CD247 and DLG1.
  100666693 [ZAP70] activates MAPK13/MAPK12/MAPK14, LAT and LCP2 by phosphorylation.
  CD247 binds FYN (phosphorylation).
  DLG1 binds MAPK13/MAPK12/MAPK14.
  MAPK13/MAPK12/MAPK14 indirectly activates NFATC2/NFATC1/NFATC3.
  NFATC2/NFATC1/NFATC3 induces expression of IL2, IL4, IL5, IL10, IFNG, CSF2, TNF and CDK4.
  LAT binds GRAP2.
  GRAP2 binds LCP2.
  CD4/CD8A binds LCK.
  CD3E binds FYN (phosphorylation).
  CBLB inhibits LCK and FYN by ubiquitination.
  CBLB inhibits 100666693 [ZAP70] by ubiquitination.
  NCK1/NCK2 binds LCP2.
  NCK1/NCK2 activates PAK2 group (PAK2, PAK3, PAK4, PAK5, PAK6, 100668003 [PAK1]) by phosphorylation.
  GRB2 binds LAT.
  GRB2 activates SOS2/SOS1.
  SOS2/SOS1 activates RASGRP1.
  RASGRP1 activates KRAS/NRAS.
  KRAS/NRAS acts indirectly on FOS/JUN.
  KRAS/NRAS activates RAF1.
  RAF1 activates MAP2K1/MAP2K2 by phosphorylation.
  MAP2K1/MAP2K2 activates MAPK3/MAPK1 by phosphorylation.
  MAPK3/MAPK1 activates FOS/JUN by phosphorylation.
  FOS/JUN induces expression of IL2, IL4, IL5, IL10, IFNG, CSF2, TNF and CDK4.
  ITK/TEC binds LCP2.
  ITK/TEC activates VAV3/VAV1/VAV2 and PLCG1 by phosphorylation.
  VAV3/VAV1/VAV2 binds LCP2.
  VAV3/VAV1/VAV2 activates CDC42/RHOA.
  PLCG1 binds LCP2 and LAT.
  PLCG1 is linked to PRKCQ and RASGRP1 via Diacylglycerol.
  PLCG1 activates D-myo-Inositol 1,4,5-trisphosphate.
  PRKCQ activates MAP3K7.
  PRKCQ activates CARD11 by phosphorylation.
  MAP3K7 activates IKBKB by phosphorylation.
  IKBKB phosphorylates NFKBIB/NFKBIA/NFKBIE.
  NFKBIB/NFKBIA/NFKBIE dissociates from NFKB1/RELA.
  NFKB1/RELA induces expression of IL2, IL4, IL5, IL10, IFNG, CSF2, TNF and CDK4.
  Calcium cation activates PPP3CA group (PPP3CA, PPP3CC, PPP3CB, PPP3R2, PPP3R1).
  PPP3CA group activates NFATC2/NFATC1/NFATC3 by dephosphorylation.
  PTPN6/PTPN11 binds CTLA4.
  PTPN6/PTPN11 inhibits 100666693 [ZAP70], CD247 and PIK3CA group (PIK3CA, PIK3CB, PIK3CD, PIK3R1, PIK3R2, PIK3R3) by dephosphorylation.
  PIK3CA group is linked to AKT3/AKT1/AKT2 via Phosphatidylinositol-3,4,5-trisphosphate.
  PIK3CA group is linked to PDPK1 (relation type not given).
  PDPK1 activates AKT3/AKT1/AKT2 by phosphorylation.
  AKT3/AKT1/AKT2 inhibits GSK3B by phosphorylation.
  AKT3/AKT1/AKT2 activates MAP3K8 by phosphorylation.
  MAP3K8 activates MAP3K14 by phosphorylation.
  MAP3K14 activates the complex of IKBKB + IKBKG + CHUK by phosphorylation.
  GSK3B inhibits NFATC2/NFATC1/NFATC3 by phosphorylation.
  BCL10 binds MAP3K7.
  The complex of MALT1 + BCL10 + CARD11 activates IKBKG by ubiquitination.
  MAP2K7 activates MAP3K7 and MAPK9/MAPK10/MAPK8 by phosphorylation.
  MAPK9/MAPK10/MAPK8 activates FOS/JUN by phosphorylation.
  ICOS activates CD40LG and PIK3CA group.
  CD28 activates GRB2 and PIK3CA group.
  PPP2CA group (PPP2CA, PPP2CB, PPP2R1A, PPP2R1B, PPP2R2B, PPP2R2D, PPP2R2A, PPP2R3A, PPP2R3C, PPP2R5A, PPP2R5D, PPP2R5B, PPP2R5E, PPP2R5C, 100663566 [PPP2R3]) inhibits AKT3/AKT1/AKT2 by dephosphorylation.

Genes
  PIK3CA (100657948): phosphatidylinositol 4,5-bisphosphate 3-kinase catalytic subunit alpha isoform [K00922; EC 2.7.1.153]
  PIK3CB (100658340): phosphatidylinositol 4,5-bisphosphate 3-kinase catalytic subunit beta isoform isoform X1 [K00922; EC 2.7.1.153]
  PIK3CD (100666266): phosphatidylinositol 4,5-bisphosphate 3-kinase catalytic subunit delta isoform [K00922; EC 2.7.1.153]
  PLCG1 (100677739): 1-phosphatidylinositol 4,5-bisphosphate phosphodiesterase gamma-1 isoform X1 [K01116; EC 3.1.4.11]
  CDK4 (104847103): cyclin-dependent kinase 4 [K02089; EC 2.7.11.22]
  NFKB1 (100662194): nuclear factor NF-kappa-B p105 subunit isoform X1 [K02580]
  NFKBIB (100657581): NF-kappa-B inhibitor beta [K02581]
  PIK3R1 (100653731): phosphatidylinositol 3-kinase regulatory subunit alpha isoform X1 [K02649]
  PIK3R2 (100665045): phosphatidylinositol 3-kinase regulatory subunit beta [K02649]
  PIK3R3 (100675496): phosphatidylinositol 3-kinase regulatory subunit gamma [K02649]
  GSK3B (100675105): glycogen synthase kinase-3 beta isoform X2 [K03083; EC 2.7.11.26]
  SOS2 (100656200): son of sevenless homolog 2 isoform X1 [K03099]
  SOS1 (100657379): LOW QUALITY PROTEIN: son of sevenless homolog 1 [K03099]
  TNF (100677125): tumor necrosis factor isoform X2 [K03156]
  CD40LG (100659000): CD40 ligand [K03161]
  PPP2R1A (100654486): serine/threonine-protein phosphatase 2A 65 kDa regulatory subunit A alpha isoform [K03456]
  PPP2R1B (100663532): serine/threonine-protein phosphatase 2A 65 kDa regulatory subunit A beta isoform isoform X1 [K03456]
  PPP3CA (100661626): serine/threonine-protein phosphatase 2B catalytic subunit alpha isoform [K04348; EC 3.1.3.16]
  PPP3CC (100664832): serine/threonine-protein phosphatase 2B catalytic subunit gamma isoform isoform X1 [K04348; EC 3.1.3.16]
  PPP3CB (100677352): serine/threonine-protein phosphatase 2B catalytic subunit beta isoform isoform X1 [K04348; EC 3.1.3.16]
  RASGRP1 (100667149): RAS guanyl-releasing protein 1 isoform X1 [K04350]
  PPP2R2B (100666413): LOW QUALITY PROTEIN: serine/threonine-protein phosphatase 2A 55 kDa regulatory subunit B beta isoform [K04354]
  PPP2R2D (100666680): serine/threonine-protein phosphatase 2A 55 kDa regulatory subunit B delta isoform isoform X2 [K04354]
  PPP2R2A (100668825): serine/threonine-protein phosphatase 2A 55 kDa regulatory subunit B alpha isoform isoform X2 [K04354]
  GRB2 (100655474): growth factor receptor-bound protein 2 [K04364]
  RAF1 (100655727): RAF proto-oncogene serine/threonine-protein kinase isoform X1 [K04366; EC 2.7.11.1]
  MAP2K1 (100667623): dual specificity mitogen-activated protein kinase kinase 1 [K04368; EC 2.7.12.2]
  MAP2K2 (100657587): dual specificity mitogen-activated protein kinase kinase 2 [K04369; EC 2.7.12.2]
  MAPK3 (100658240): mitogen-activated protein kinase 3 [K04371; EC 2.7.11.24]
  MAPK1 (100665157): mitogen-activated protein kinase 1 [K04371; EC 2.7.11.24]
  FOS (100674799): LOW QUALITY PROTEIN: proto-oncogene c-Fos [K04379]
  PPP2CA (100664132): serine/threonine-protein phosphatase 2A catalytic subunit alpha isoform [K04382; EC 3.1.3.16]
  PPP2CB (100676230): serine/threonine-protein phosphatase 2A catalytic subunit beta isoform [K04382; EC 3.1.3.16]
  CDC42 (100664103): cell division control protein 42 homolog [K04393]
  100668003: LOW QUALITY PROTEIN: serine/threonine-protein kinase PAK 1-like [K04409; EC 2.7.11.1]
  PAK2 (100664379): serine/threonine-protein kinase PAK 2 [K04410; EC 2.7.11.1]
  MAP3K8 (100662383): mitogen-activated protein kinase kinase kinase 8 isoform X2 [K04415; EC 2.7.11.25]
  MAP3K7 (100667170): mitogen-activated protein kinase kinase kinase 7 isoform X2 [K04427; EC 2.7.11.25]
  MAP2K7 (100673238): dual specificity mitogen-activated protein kinase kinase 7 [K04431; EC 2.7.12.2]
  MAPK9 (100654943): mitogen-activated protein kinase 9 isoform X1 [K04440; EC 2.7.11.24]
  MAPK10 (100673395): mitogen-activated protein kinase 10 isoform X1 [K04440; EC 2.7.11.24]
  MAPK8 (100674229): mitogen-activated protein kinase 8 isoform X1 [K04440; EC 2.7.11.24]
  MAPK13 (100656926): mitogen-activated protein kinase 13 [K04441; EC 2.7.11.24]
  MAPK12 (100661039): mitogen-activated protein kinase 12 isoform X1 [K04441; EC 2.7.11.24]
  MAPK14 (100673331): mitogen-activated protein kinase 14 isoform X1 [K04441; EC 2.7.11.24]
  NFATC1 (100655623): nuclear factor of activated T-cells, cytoplasmic 1 isoform X3 [K04446]
  JUN (100670432): transcription factor AP-1 [K04448]
  AKT3 (100657536): RAC-gamma serine/threonine-protein kinase isoform X2 [K04456; EC 2.7.11.1]
  AKT1 (100660187): RAC-alpha serine/threonine-protein kinase [K04456; EC 2.7.11.1]
  AKT2 (100663184): RAC-beta serine/threonine-protein kinase isoform X1 [K04456; EC 2.7.11.1]
  MAP3K14 (100661927): mitogen-activated protein kinase kinase kinase 14 [K04466; EC 2.7.11.25]
  CHUK (100664361): inhibitor of nuclear factor kappa-B kinase subunit alpha isoform X1 [K04467; EC 2.7.11.10]
  RHOA (100677447): transforming protein RhoA [K04513]
  IFNG (100663285): interferon gamma [K04687]
  NFKBIA (100675651): NF-kappa-B inhibitor alpha [K04734]
  RELA (100654730): transcription factor p65 isoform X2 [K04735]
  CSF2 (100675335): granulocyte-macrophage colony-stimulating factor [K05427]
  IL5 (100663565): interleukin-5 [K05428]
  IL2 (100656398): interleukin-2 [K05429]
  IL4 (100674484): interleukin-4 [K05430]
  IL10 (100665398): interleukin-10 isoform X2 [K05443]
  PTPN6 (100676986): LOW QUALITY PROTEIN: tyrosine-protein phosphatase non-receptor type 6 [K05697; EC 3.1.3.48]
  FYN (100675535): tyrosine-protein kinase Fyn isoform X2 [K05703; EC 2.7.10.2]
  VAV3 (100662747): guanine nucleotide exchange factor VAV3 isoform X2 [K05730]
  VAV1 (100673242): LOW QUALITY PROTEIN: proto-oncogene vav [K05730]
  VAV2 (100677422): guanine nucleotide exchange factor VAV2 [K05730]
  PAK3 (100668837): serine/threonine-protein kinase PAK 3 [K05733; EC 2.7.11.1]
  PAK4 (100661100): serine/threonine-protein kinase PAK 4 isoform X1 [K05734; EC 2.7.11.1]
  PAK6 (100660904): serine/threonine-protein kinase PAK 6 isoform X1 [K05735; EC 2.7.11.1]
  PAK5 (100666744): serine/threonine-protein kinase PAK 5 [K05736; EC 2.7.11.1]
  LCK (100666557): tyrosine-protein kinase Lck isoform X2 [K05856; EC 2.7.10.2]
  NFKBIE (100660527): NF-kappa-B inhibitor epsilon [K05872]
  PPP3R2 (100668807): calcineurin subunit B type 2 [K06268]
  PPP3R1 (111751572): calcineurin subunit B type 1 [K06268]
  PDPK1 (100660030): 3-phosphoinositide-dependent protein kinase 1 isoform X1 [K06276; EC 2.7.11.1]
  CD3D (100661471): T-cell surface glycoprotein CD3 delta chain [K06450]
  CD3E (100654724): T-cell surface glycoprotein CD3 epsilon chain isoform X1 [K06451]
  CD3G (100661940): T-cell surface glycoprotein CD3 gamma chain isoform X1 [K06452]
  CD247 (100656321): T-cell surface glycoprotein CD3 zeta chain [K06453]
  CD4 (100675007): LOW QUALITY PROTEIN: T-cell surface glycoprotein CD4 [K06454]
  CD8A (100654262): T-cell surface glycoprotein CD8 alpha chain isoform X2 [K06458]
  CD28 (100661033): T-cell-specific surface glycoprotein CD28 isoform X1 [K06470]
  PTPRC (100668721): receptor-type tyrosine-protein phosphatase C isoform X1 [K06478; EC 3.1.3.48]
  CTLA4 (100655136): cytotoxic T-lymphocyte protein 4 isoform X1 [K06538]
  ICOS (100660745): inducible T-cell costimulator isoform X1 [K06713]
  IKBKB (100657363): inhibitor of nuclear factor kappa-B kinase subunit beta isoform X3 [K07209; EC 2.7.11.10]
  IKBKG (100661492): LOW QUALITY PROTEIN: NF-kappa-B essential modulator [K07210]
  PTPN11 (100674758): tyrosine-protein phosphatase non-receptor type 11 isoform X1 [K07293; EC 3.1.3.48]
  100666693: tyrosine-protein kinase ZAP-70 [K07360; EC 2.7.10.2]
  LCP2 (100662993): lymphocyte cytosolic protein 2 isoform X1 [K07361]
  LAT (100675602): linker for activation of T-cells family member 1 [K07362]
  ITK (100674289): tyrosine-protein kinase ITK/TSK isoform X1 [K07363; EC 2.7.10.2]
  TEC (100675216): tyrosine-protein kinase Tec isoform X3 [K07364; EC 2.7.10.2]
  NCK1 (100666870): cytoplasmic protein NCK1 isoform X1 [K07365]
  GRAP2 (100661947): GRB2-related adaptor protein 2 [K07366]
  CARD11 (100676726): caspase recruitment domain-containing protein 11 isoform X2 [K07367]
  BCL10 (100654698): B-cell lymphoma/leukemia 10 isoform X2 [K07368]
  MALT1 (100655242): mucosa-associated lymphoid tissue lymphoma translocation protein 1 isoform X1 [K07369; EC 3.4.22.-]
  KRAS (100661512): GTPase KRas isoform X2 [K07827]
  NRAS (100659051): GTPase NRas [K07828]
  100676739: T-cell receptor beta chain V region [K10785]
  111749403: T-cell receptor beta chain V region [K10785]
  100663566: serine/threonine-protein phosphatase 2A regulatory subunit B'' subunit beta [K11583]
  PPP2R3A (100668487): LOW QUALITY PROTEIN: serine/threonine-protein phosphatase 2A regulatory subunit B'' subunit alpha [K11583]
  PPP2R3C (100670795): serine/threonine-protein phosphatase 2A regulatory subunit B'' subunit gamma isoform X1 [K11583]
  PPP2R5A (100659875): serine/threonine-protein phosphatase 2A 56 kDa regulatory subunit alpha isoform [K11584]
  PPP2R5D (100659955): serine/threonine-protein phosphatase 2A 56 kDa regulatory subunit delta isoform [K11584]
  PPP2R5B (100660424): serine/threonine-protein phosphatase 2A 56 kDa regulatory subunit beta isoform [K11584]
  PPP2R5E (100675562): serine/threonine-protein phosphatase 2A 56 kDa regulatory subunit epsilon isoform isoform X1 [K11584]
  PPP2R5C (100676500): LOW QUALITY PROTEIN: serine/threonine-protein phosphatase 2A 56 kDa regulatory subunit gamma isoform [K11584]
  DLG1 (100662117): disks large homolog 1 isoform X1 [K12076]
  NFATC2 (100672662): nuclear factor of activated T-cells, cytoplasmic 2 isoform X1 [K17332]
  NFATC3 (100658037): nuclear factor of activated T-cells, cytoplasmic 3 isoform X2 [K17333]
  PRKCQ (100657357): protein kinase C theta type [K18052; EC 2.7.11.13]
  NCK2 (100660400): cytoplasmic protein NCK2 [K19862]
  CBLB (100669603): E3 ubiquitin-protein ligase CBL-B [K22517; EC 2.3.2.27]
